Path2Models BMID000000142229: Novobiocin biosynthesis
Organism: Marinobacter sp. BSs20148
1 reaction and 3 genes.
The model assigns no subsystems; reactions are grouped by the KEGG pathway of their KEGG reaction, so a group may be only a fragment of its pathway. Arrows are two-way because the pipeline did not curate directions.

- 2-oxoglutarate + L-tyrosine zwitterion ⇌ 3-(4-hydroxyphenyl)pyruvate + L-glutamate in the intracellular. L-tyrosine:2-oxoglutarate aminotransferase (EC 2.6.1.1, 2.6.1.5, 2.6.1.57, 2.6.1.9), encoded by MRBBS_1530 or MRBBS_1522 or MRBBS_2682.

Genes: MRBBS_1530, MRBBS_1522, MRBBS_2682